reductive TCA cycle I in Microchloropsis gaditana
Subsystem of 16bestgem Nannochloropsis gaditana, a genome-scale metabolic model of Microchloropsis gaditana. It holds 7 reactions and 21 genes.

1. atp-citrate synthase (ATP-CITRATE-PRO-S--LYASE-RXN)
   citrate + coenzyme A + ATP → oxaloacetate + acetyl-CoA + phosphate + ADP  (cytosol)
   Genes: Naga_100024g24

2. malate dehydrogenase (MALATE-DEH-RXN)
   (S)-malate + NAD+ ⇌ oxaloacetate + NADH + H+  (cytosol)
   Genes: (Naga_101068g1) or (Naga_100008g23) or (Naga_101050g3) or (Naga_100855g2) or (Naga_100256g6)

3. fumarate hydratase (FUMHYDR-RXN)
   (S)-malate ⇌ fumarate + H2O  (cytosol)
   Genes: (Naga_100031g3) or (Naga_100240g2) or (Naga_100111g11) or (Naga_100003g62) or (Naga_100021g21)

4. FRD (R601-RXN)
   a menaquinol + fumarate ⇌ a menaquinone + succinate  (cytosol)
   Genes: (Naga_100319g6) or (Naga_100305g3) or (Naga_100024g37) or (Naga_100001g42) or (Naga_100015g37)

5. Succinate:CoA ligase (ADP-forming) (SUCCCOASYN-RXN)
   succinate + coenzyme A + ATP ⇌ succinyl-CoA + ADP + phosphate  (cytosol)
   Genes: (Naga_100047g7) or (Naga_100031g28)

6. IDH (ambiguous) (ISOCITDEH-RXN)
   D-threo-isocitrate + NADP+ ⇌ 2-oxoglutarate + CO2 + NADPH  (cytosol)
   Genes: Naga_100022g53

7. pyruvate carboxylase subunit b (PYRUVATE-CARBOXYLASE-RXN)
   pyruvate + hydrogencarbonate + ATP → H+ + oxaloacetate + ADP + phosphate  (cytosol)
   Genes: (Naga_100002g147) or (Naga_101620g1)